MapMan bin: Photosynthesis > photophosphorylation > linear electron flow > ferredoxin electron carrier activities > NADP-reduction-targeted ferredoxin (Fd)
Species: Davidia involucrata
Database: MapMan bin assignment (PLAZA 5.0)
Identifier: 1.1.5.1.1
Parent bin: Photosynthesis > photophosphorylation > linear electron flow > ferredoxin electron carrier activities

Genes assigned to this bin (4):
Dinv11835, Dinv22841, Dinv01030, Dinv10924
